Phenylpropanoid biosynthesis in Actinobacillus pleuropneumoniae serovar 9 str CVJ13261
Subsystem of AGORA2 Actinobacillus pleuropneumoniae serovar 9 str CVJ13261, a genome-scale metabolic model of Actinobacillus pleuropneumoniae serovar 9 str CVJ13261, version 2.01. It holds 4 reactions and 2 genes.

1. Coniferyl aldehyde:NADP oxidoreductase (CALDHOR)
   Coniferaldehyde + H2O + NADP+ <-> Ferulate + 2 H+ + NADPH  (cytosol)
   Genes: hemA [WP_005596438.1] or APPSER9_RS02100

2. Coniferyl aldehyde:NAD oxidoreductase (CALDOR)
   Coniferaldehyde + H2O + NAD+ <-> Ferulate + 2 H+ + NADH  (cytosol)
   Genes: hemA [WP_005596438.1] or APPSER9_RS02100

3. sinapoyl aldehyde:NADP oxidoreductase (SALDOR)
   H2O + NADP+ + Sinapaldehyde <-> 2 H+ + NADPH + Sinapate  (cytosol)
   Genes: hemA [WP_005596438.1] or APPSER9_RS02100

4. sinapoyl aldehyde:NAD oxidoreductase (SPLALDOR)
   H2O + NAD+ + Sinapaldehyde <-> 2 H+ + NADH + Sinapate  (cytosol)
   Genes: hemA [WP_005596438.1] or APPSER9_RS02100